Hydrogen sulfide biosynthesis in Grimontia indica

Class: Sulfur metabolism. Proteins placed by automatic annotation (unreviewed entries).

Sub-pathway: sulfite from sulfate
Step 1 of 3: sulfate adenylyltransferase (EC 2.7.7.4). Genes: cysD (D515_03447, R1GNT3), cysN (D515_03448, R1GP28), cysD (D515_04772, R1IK04), cysN (D515_04771, R1J0A0)
  sulfate + ATP + H(+) = adenosine 5'-phosphosulfate + diphosphate [RHEA:18133]
Step 2 of 3: adenylyl-sulfate kinase (EC 2.7.1.25). Genes: cysC (D515_04769, R1GXW8)
  adenosine 5'-phosphosulfate + ATP = 3'-phosphoadenylyl sulfate + ADP + H(+) [RHEA:24152]
Step 3 of 3: phosphoadenylyl-sulfate reductase (thioredoxin) (EC 1.8.4.8). Genes: cysH (D515_02078, R1IEH0)
  [thioredoxin]-disulfide + sulfite + adenosine 3',5'-bisphosphate + 2 H(+) = [thioredoxin]-dithiol + 3'-phosphoadenylyl sulfate [RHEA:11724]

Sub-pathway: hydrogen sulfide from sulfite (NADPH route)
Step 1 of 1: assimilatory sulfite reductase (NADPH) (EC 1.8.1.2). Genes: cysJ (D515_02076, R1GSX0), cysI (D515_02077, R1IV21)
  hydrogen sulfide + 3 NADP(+) + 3 H2O = sulfite + 3 NADPH + 4 H(+) [RHEA:13801]
